miR-182-5p (seed UUGGCAA)
Mus musculus, TargetScanHuman 8.0

Members: mmu-miR-182-5p UUUGGCAAUGGUAGAACUCACACCG

Method: default predictions from seed matches in 3' UTRs; a lower score predicts stronger repression; sites lie in this species' sequence aligned to the human 3' UTR, and genes are matched by the human symbol

Cumulative weighted context++ score -0.4 or lower (118):
- Fam167a (family with sequence similarity 167, member A)
- Zfp36l1 (zinc finger protein 36, C3H type-like 1)
- Dlgap2 (DLG associated protein 2)
- Chmp2b (charged multivesicular body protein 2B)
- Fam78a (family with sequence similarity 78, member A)
- Taf15 (TATA-box binding protein associated factor 15)
- Tmem170b (transmembrane protein 170B)
- Prelid3b (PRELI domain containing 3B)
- Prm2 (protamine 2)
- Dscam (DS cell adhesion molecule)
- Ncoa4 (nuclear receptor coactivator 4)
- Bcl2l12 (BCL2 like 12)
- Slc33a1 (solute carrier family 33 (acetyl-CoA transporter), member 1)
- Nus1 (NUS1 dehydrodolichyl diphosphate synthase subunit)
- Pcdh8 (protocadherin 8)
- Tnfsf13b (tumor necrosis factor (ligand) superfamily, member 13b)
- Mob1b (MOB kinase activator 1B)
- Atoh8 (atonal bHLH transcription factor 8)
- Add3 (adducin 3)
- Rac1 (Rac family small GTPase 1)
- AC012215.1
- Inpp5a (inositol polyphosphate-5-phosphatase A)
- Whr1 (winged helix repair factor 1)
- Arhgef3 (Rho guanine nucleotide exchange factor 3)
- Bcl2l13 (BCL2 like 13)
- Rapgef5 (Rap guanine nucleotide exchange factor (GEF) 5)
- AC003102.1
- Ntng1 (netrin G1)
- Med1 (mediator complex subunit 1)
- Egr3 (early growth response 3)
- Has2 (hyaluronan synthase 2)
- Fut9 (fucosyltransferase 9)
- Zfand4 (zinc finger, AN1-type domain 4)
- Wfdc9 (WAP four-disulfide core domain 9)
- Satb2 (special AT-rich sequence binding protein 2)
- Sv2c (synaptic vesicle glycoprotein 2c)
- Wipi2 (WD repeat domain, phosphoinositide interacting 2)
- Prrg3 (proline rich Gla (G-carboxyglutamic acid) 3 (transmembrane))
- Slc39a1 (solute carrier family 39 (zinc transporter), member 1)
- Cttn (cortactin)
- Ppil1 (peptidylprolyl isomerase (cyclophilin)-like 1)
- Paip2 (polyadenylate-binding protein-interacting protein 2)
- Zfc3h1 (zinc finger, C3H1-type containing)
- Frs2 (fibroblast growth factor receptor substrate 2)
- Tmem115 (transmembrane protein 115)
- Tnfaip8 (tumor necrosis factor, alpha-induced protein 8)
- Zbtb37 (zinc finger and BTB domain containing 37)
- Rab6b (RAB6B, member RAS oncogene family)
- Tmem145 (transmembrane protein 145)
- Glb1l (galactosidase, beta 1-like)
- Flot1 (flotillin 1)
- Rgs17 (regulator of G-protein signaling 17)
- Rnf152 (ring finger protein 152)
- Tmem50b (transmembrane protein 50B)
- Snx30 (sorting nexin family member 30)
- Chic1 (cysteine-rich hydrophobic domain 1)
- Denr (density-regulated protein)
- Tectb (tectorin beta)
- BOD1L2
- Fbxw7 (F-box and WD-40 domain protein 7)
- Clptm1l (CLPTM1-like)
- Gad2 (glutamic acid decarboxylase 2)
- Ktn1 (kinectin 1)
- Cd2ap (CD2-associated protein)
- FLJ00388
- Slc25a51 (solute carrier family 25, member 51)
- Prkacb (protein kinase, cAMP dependent, catalytic, beta)
- Aadat (aminoadipate aminotransferase)
- Fgf9 (fibroblast growth factor 9)
- Cfl1 (cofilin 1, non-muscle)
- Ube2q2 (ubiquitin-conjugating enzyme E2Q family member 2)
- Zfp697 (zinc finger protein 697)
- Rarg (retinoic acid receptor, gamma)
- Fam161b (family with sequence similarity 161, member B)
- Cacna2d1 (calcium channel, voltage-dependent, alpha2/delta subunit 1)
- Cep83 (centrosomal protein 83)
- Cdo1 (cysteine dioxygenase 1, cytosolic)
- Tgfbi (transforming growth factor, beta induced)
- Ncald (neurocalcin delta)
- Xpr1 (xenotropic and polytropic retrovirus receptor 1)
- Triqk (triple QxxK/R motif containing)
- Kcnj6 (potassium inwardly-rectifying channel, subfamily J, member 6)
- Cacnb4 (calcium channel, voltage-dependent, beta 4 subunit)
- Lrch2 (leucine-rich repeats and calponin homology (CH) domain containing 2)
- Septin9 (septin 9)
- Prr3 (proline-rich polypeptide 3)
- Egln1 (egl-9 family hypoxia-inducible factor 1)
- Palld (palladin, cytoskeletal associated protein)
- Fam171a1 (family with sequence similarity 171, member A1)
- Foxf2 (forkhead box F2)
- Adcy6 (adenylate cyclase 6)
- Foxn2 (forkhead box N2)
- Ahcyl1 (S-adenosylhomocysteine hydrolase-like 1)
- Ebf3 (early B cell factor 3)
- Dab1 (disabled 1)
- Ywhag (tyrosine 3-monooxygenase/tryptophan 5-monooxygenase activation protein, gamma polypeptide)
- Zdhhc2 (zinc finger, DHHC domain containing 2)
- Mterf3 (mitochondrial transcription termination factor 3)
- Nup62cl (nucleoporin 62 C-terminal like)
- Spin1 (spindlin 1)
- Cadm2 (cell adhesion molecule 2)
- Snx17 (sorting nexin 17)
- Pdk4 (pyruvate dehydrogenase kinase, isoenzyme 4)
- KIAA0408
- Mpp1 (membrane protein, palmitoylated)
- Lhx1 (LIM homeobox protein 1)
- Usp13 (ubiquitin specific peptidase 13 (isopeptidase T-3))
- Ints13 (integrator complex subunit 13)
- Rasa1 (RAS p21 protein activator 1)
- Parm1 (prostate androgen-regulated mucin-like protein 1)
- Vamp3 (vesicle-associated membrane protein 3)
- Cd164 (CD164 antigen)
- Mtcl3 (MTCL family member 3)
- Rsu1 (Ras suppressor protein 1)
- Adra2c (adrenergic receptor, alpha 2c)
- Tns3 (tensin 3)
- Pdxdc1 (pyridoxal-dependent decarboxylase domain containing 1)
- Casp2 (caspase 2)

Score from -0.4 to -0.2 (396):
KIAA1217, Slitrk4, Creb1, Coro1c, Snap23, Stk36, Pcmtd1, Wdr82, Dgkh, Cbfa2t3, Stk17b, Slc16a9, Sh3bp4, Slc35a2, Ccnd2, Cd47, Onecut3, Pde7b, Myadm, Bach2, Fmr1, Arl4c, ZNF398, Kdelr2, Siral2,
Trim37, Gpr22, Ednrb, Sp3, USP6, Pde7a, Ints6, Dazap2, Pcsk5, Vps26b, Setd7, Tsku, RPA3-AS1, Mmd, Ank3, Slc39a9, Nrn1, Phf21b, Itpr1, Pex5, Cdsn, Mbnl2, Pfn1, Eif3j1, Ppp3ca,
Wasf2, Mef2c, Zmpste24, Sypl1, Asxl3, Fam149b, Kdm2b, Efnb2, C2cd2, Bcl2, Ccnj, Gdf6, Ostm1, Cyrib, Nuak1, Dusp22, Arf4, Amph, Rad23b, Col25a1, Polr3g, Fem1c, Kcnh5, Tspan4, Brpf3,
Xkr4, Ddah1, Cdh7, Zkscan17, Mak, Aatk, RP1-170O19.20, Bnc2, Rprd1b, Drgx, Slc6a9, Jazf1, Ctdp1, Kcnc3, Hand1, Sinhcaf, Gja3, Ccn4, Wwox, Ppm1l, PP13439, Sesn2, Camsap2, Gprasp1, Ptar1,
Nup37, Jmjd1c, Grb2, Marcks, B4galnt1, Greb1, Foxq1, Actr2, Spry3, Prdm1, Nptx2, Dgcr2, Elavl4, Fam168a, Astn1, Ptprg, Gk, Rab2a, Tob1, Dixdc1, Cops5, Cited2, Kcnj14, Foxk2, Rnf112,
Tox3, ZNF572, Pcdh10, Uprt, Nkx2-2, Rab11fip5, Ell2, Cul5, Ube2w, Slc44a2, Slain2, Fbxo33, Fzd3, Slc43a2, Pdzd4, Vat1l, Fbxo41, Tarbp1, St6galnac3, Armc1, Hecw2, Znrf1, Etv3, C19orf26, Prrx1,
Samd12, Cnn3, Nid1, Map2k1, Gab2, Prkar1a, Ndrg1, Wnk2, RP11-181C3.1, Sh3pxd2b, Sh3bgrl3, Fam222b, Cog3, Fxr1, Cdh20, Nsd2, Ldb3, C7orf60, Hes1, Epas1, Stmnd1, Pdzd8, Gpr155, Prrt3, Acvr1,
Sh3kbp1, Ube2h, Maf, Plekha8, Scrt1, Celf1, Numb, Sox2, Myb, Ppp3r1, Wdr47, Mitf, Ezr, Slc35c1, Tsnax, Prkd1, Ankrd52, Dennd6a, Cntn6, Smim14, Eea1, Retreg1, L1cam, Plekha7, Zhx2,
Nrcam, Phyhipl, C16orf70, Cdc37, Uck2, Chmp1b, Phf13, Sik1, Mycbp2, Sorcs1, Eif5, Unc13c, Cdc27, Luzp1, Gprasp2, Slc35b4, Arid2, Slc30a1, Ero1b, Nptx1, Cxadr, Mfap3, Pax5, Slc1a1, Bdnf,
Pik3ap1, Rev1, Robo1, Ptgr3, Mrtfb, Gna13, Cbx2, Kpna3, Zfp451, Dab2ip, Slc7a14, Klhl8, Fyttd1, Unc5d, Trp53inp2, Scn2a, Tmem203, Cyb561, Cacna2d2, Ankrd27, Stk26, Camkk2, Acer2, Plppr4, Slco3a1,
Yes1, Rnf144b, Ptger3, Mtch2, Cpeb1, Pcdh18, Abhd2, Septin7, Gcnt4, Shc4, Igf1r, Mecom, Pafah1b1, C20orf194, Rftn1, Rcc2, Nova2, Dcbld1, Phip, Ralgps1, Smad1, Gxylt1, Foxo3, Cep250, Tbr1,
Gmps, Fhl1, Oxsr1, GAB4, Evi5l, Chmp1a, Tmem218, Fbxw11, Celf6, Spats2l, Klhl7, Clvs1, Klhl2, Itsn2, Camk2n1, Hoxa9, Pabpc1l2b, Ankrd28, Sbds, Yaf2, Rapgef4, Ppp1r2, Ahr, Taf4, Gmfb,
Tcf7l2, Paip1, Evi5, Ubxn10, St8sia3, Trabd2b, Pbx2, Sp8, Eif4ebp2, Myo1c, Etf1, Usp5, Zbtb41, Fndc3b, Rufy2, Mtss1, Gcnt1, Lhx3, KIAA2022, Wdr5, Nup155, Esyt1, Lsm14a, Cebpa, Snx4,
Tmem198, Syncrip, Hmgcll1, Adgrl2, Adgra2, Kif19a, Klf15, Selenoi, Igdcc3, Daam1, Fgf14, B4galt6, Ccdc117, Zfand5, Cyb561d1, Ppp1r13b, Zic3, Rtn4, Marchf3, Ywhae, Ntn4, Prkce, Ccdc92, Dcaf12, Phf21a,
Rtl6, Ebf1, Taf4b, Arhgap29, Myo19, Myrip, Smcr8, Hook3, Qki, Adamts18, Gdnf, Smad7, Ostf1, Pcnx1, Nagpa, Kcmf1, Bcat2, Ralgds, Ptp4a1, Klf13, Slc35g1, Clic5, Dcun1d3, DNAH10OS, Syne2,
Trib3, Pdcd6, Ralgps2, Mapk1, Ell, Kcna2, Stox2, Ptprn2, Gnaq, Dcun1d1, Rnf130, Dok4, Rd3, Dock9, Tspan9, Pirt, Lgi1, RP11-10A14.4, KIAA0087, Map1lc3b, Ss18l1

Score weaker than -0.2, or not scored (529):
Aak1, Abca2, Abhd13, Ablim1, Adam10, Adam19, Adam22, Adarb2, Adcy2, Add2, Adgrl1, Adgrl3, Aebp2, Ago1, Ago2, Ago3, Ajuba, Akap1, AL590483.1, Aldh6a1, Alg9, Ammecr1l, Amotl2, Ankib1, Anp32b,
Antxr2, Anxa11, Arcn1, Arel1, Arhgdia, Arhgef12, Arid3a, Arid4a, Arrdc3, Asap1, Atad2b, Atg7, Atp6v1c1, Atp8a1, Atp9a, Atxn1, Atxn1l, Atxn7, Azin1, B3galt1, Babam2, Bace2, Bag4, Bend4, Bhlhb9,
Bhlhe22, Bhlhe41, Bicd1, Bicd2, Bmp2k, Bnip3, BOD1L1, Bptf, Brms1l, Brwd1, Brwd3, C1galt1, C1orf106, C1orf198, C5orf30, C6orf106, C7orf41, C9orf72, Cacna1b, Cadm1, Caln1, Casd1, Castor2, Cbln4, Cbx7,
Ccdc71l, Ccdc88a, Ccny, Cdc42bpa, Cdc42bpg, Cdc73, Cdh8, Celf2, Celsr1, Celsr3, Cep170b, Cep85l, Cers2, Champ1, Chl1, Chst1, Chst10, Chst11, Clcn5, Clcn6, Clock, Cnih4, Cnnm3, Cnot6, Cnot6l,
Cnpy3, Cntn1, Cobl, Cobll1, Col13a1, Col5a1, Creb3l1, Crtc1, Csrnp3, CTC-432M15.3, Cyb5b, Cyld, D630045J12Rik, Dcx, Ddhd1, Ddi2, Dennd5b, Deptor, Dhcr24, Dmrt3, Dmxl1, Dnajb9, Dnajc30, Dock4, Dpy19l3,
Dpysl5, Dr1, Dusp4, Dync1li2, Dyrk1a, Dyrk2, Edc3, Efna5, Ei24, Eif2s1, Elavl2, Elmo1, Eml5, Entpd1, Ep300, Epb41l4b, Epha3, Epha7, Ephb1, Erbb2, Erc1, Erlin1, Esrrg, Etnk2, Evx2,
F13a1, Fam110b, Fam53c, Fam91a1, Farp1, Fat3, Fbn1, Fbxl4, Fbxo28, Fbxo42, Fdx1, Fem1b, Fign, Fkbp15, Fnbp1, Fnbp1l, Focad, Fosl2, Foxn3, Foxo1, Foxp2, Frmd4a, Frmd5, Fut4, Fyco1,
Gabbr1, Gabrb1, Galnt2, Gan, Gid4, Git1, Git2, Gnai3, Gphn, Gpr158, Gpr85, Gramd1b, Grhl2, Gria1, Grid1, Grik3, Grm5, Gucy1a2, Guf1, Hdac2, Hdac7, Hdac9, Hey2, Hspa13, Hycc2,
Ier5l, Igf2bp1, Igsf10, Igsf3, Ikzf1, Insig1, Insig2, Ipo9, Iqsec2, Irf2bpl, Isl1, Jade2, Jakmip2, Kcnj13, Kcnj3, Kcnk10, Kctd16, Kctd2, Kctd7, Kdelr1, Kdm5a, Kdm6a, Khdc4, KIAA0355, KIAA1211,
Kif2a, Kif5a, Klf7, Klhdc10, Klhl13, Klhl18, Klhl9, Kmt2a, Kpna1, Kpnb1, Lamc1, Larp4, Larp4b, Lcor, Limch1, Lims1, Lmnb2, Lmod1, Lmtk2, Lpp, Lrrc8c, Magi1, Map1b, Map2k6, Map3k2,
Map3k3, Map4k2, Mapre1, Mcmbp, Mctp2, Mdm4, Med12l, Med14, Mef2d, Meis2, Mettl8, Mgat2, Mgat5, Mllt1, Mmp16, Morf4l1, Mpv17l, Mras, Msl2, Myd88, Myo1d, Myoz2, N4bp1, Naa50, Nampt,
Nap1l1, Nat8l, Nckap1, Nf1, Nfasc, Nfat5, Nfic, Nhlrc3, Nipbl, Nkapl, Nlgn2, Nnat, Nnmt, Nop9, Npy4r, Nr4a3, Nrf1, Nsd1, Nsd3, Nsg1, Nt5dc3, Nufip2, Nup50, Ocrl, Ogt,
Onecut2, Orc5, Pabir1, Pak3, Pan3, Pard3b, Parpbp, Pax6, pc, Pcgf3, Pcgf5, Pcmt1, Pde11a, Pdgfra, Pdia4, Pdk3, Pdzd2, Pgap4, Phf12, Phf20, Phf20l1, Phldb1, Pias1, Pik3r1, Pkn2,
Plag1, Plcg1, Pld1, Plekhm1, Plod2, Plxdc2, Plxna3, Pnisr, Pnpla2, Pnpla8, Pomgnt1, Pou2f1, Pou3f3, Pou4f1, Ppfibp1, Ppm1a, Ppm1f, Ppp1r11, Ppp1r12a, Ppp1r12b, Ppp1r15b, Ppp1r3d, Ppp1r9a, Ppp1r9b, PPP4R1L,
Ppp4r2, Prc1, Prdm16, Prepl, Prlr, Prpf4b, Prr11, Prr14l, Prune2, Ptchd1, Ptpn4, Pura, Pxmp4, Pygo2, Qser1, Rab10, Rab19, Rab21, Rab23, Rab35, Rab3c, Rabif, Rad51, Radil, Ralgapb,
Rapgef6, Rbm48, Rcor1, Rdx, Reep1, Reps2, Rere, Rhobtb1, Rictor, Rilpl1, Rimbp2, Rimkla, Rims3, Rnf144a, Rnf183, Rnf208, Rnf44, Rock1, RPL36A-HNRNPH2, Rps6ka6, Rsf1, Rundc3b, S1pr1, Samd4, Sap30l,
Sc5d, Scn1a, Scn3a, Scn8a, Scn9a, Scube3, Sdc2, Sesn3, Sez6l2, Sf3b3, Sgms1, Sgms2, Sh3rf2, Skap2, Skil, Skp1, Slc12a6, Slc1a2, Slc22a23, Slc23a2, Slc30a10, Slc30a9, Slc35a1, Slc35d1, Slc39a13,
Slc4a1, Slc4a7, Slc5a3, Slc6a6, Slc7a8, Slc8a1, Slc9a2, Slit3, Smg5, Snx18, Snx29, Sort1, Sos1, Sowahb, Sox5, Sox6, Spata13, Spen, Sppl2a, Sprtn, Spry4, St3gal2, Stag1, Stard13, Sun2,
Surf2, Svip, Swap70, Tacc1, Taok1, Tapt1, Tbx1, Tcf19, Tead1, Tenm4, Tex2, Tfap2b, Thbs1, Thbs2, Tiam1, Tln1, Tlr4, Tmem108, Tmem127, Tmem68, Tmem86a, Tmod2, Tnk2, Tnks2, Tnpo1,
Tnrc6a, Tns1, Tox, Tpd52, Trim71, Trim8, Trio, Trp53inp1, Tsc22d2, Tshr, Tspan14, Tspoap1, Ttbk2, Ttyh3, Tut4, Txnl1, Txnrd1, U2surp, Ube2f, Ube2k, Ube2l3, Ube3c, Unkl, Usp24, Usp36,
Usp44, Vangl2, Vat1, Vav2, Vcl, Vgll3, Vldlr, Vps36, Vps53, Wasl, Wdr76, Wipf1, Wnt2b, Wwc2, Xylt1, Yipf4, Zbtb20, Zbtb7a, Zc3h15, Zcchc14, Zdhhc5, Zfp532, Zfp704, Zfp827, Zhx1,
Zic2, ZNF292, ZNF449, Zzef1
